MapMan bin: Protein modification > phosphorylation > CAMK protein kinase superfamily > SNF1-related SnRK1 kinase complex > catalytic subunit alpha
Species: Amborella trichopoda
Database: MapMan bin assignment (PLAZA 5.0)
Identifier: 18.4.5.1.1
Parent bin: Protein modification > phosphorylation > CAMK protein kinase superfamily > SNF1-related SnRK1 kinase complex

Genes assigned to this bin (2):
- ATR0307G119
- ATR0681G106
